Pathway: Inositol phosphate metabolism - Yersinia alsatica
KEGG pathway yas00562
Organism: Yersinia alsatica (Prokaryotes > Bacteria > Enterobacteria > Yersinia)
Derived from the reference map by orthology, which does not show that the pathway is active here.
Class: Metabolism > Carbohydrate metabolism

[Reactions]
* 1D-myo-Inositol 3-phosphate => myo-Inositol. 1D-myo-Inositol 3-phosphate + H2O <=> myo-Inositol + Orthophosphate (R01187, EC 3.1.3.25). Catalysed by myo-inositol-1(or 4)-monophosphatase: suhB (N0H69_08730).
* Inositol 1-phosphate => myo-Inositol. Inositol 1-phosphate + H2O <=> myo-Inositol + Orthophosphate (R01185, EC 3.1.3.25). Catalysed by myo-inositol-1(or 4)-monophosphatase: suhB.
* myo-Inositol <=> 2,4,6/3,5-Pentahydroxycyclohexanone. myo-Inositol + NAD+ <=> 2,4,6/3,5-Pentahydroxycyclohexanone + NADH + H+ (R01183, EC 1.1.1.18). Catalysed by myo-inositol 2-dehydrogenase / D-chiro-inositol 1-dehydrogenase: N0H69_00730.
* 2,4,6/3,5-Pentahydroxycyclohexanone <=> 3D-3,5/4-Trihydroxycyclohexane-1,2-dione. 2,4,6/3,5-Pentahydroxycyclohexanone <=> 3D-3,5/4-Trihydroxycyclohexane-1,2-dione + H2O (R02782, EC 4.2.1.44). Catalysed by inosose dehydratase: iolE (N0H69_00740).
* 3D-3,5/4-Trihydroxycyclohexane-1,2-dione => 5-Deoxy-D-glucuronate. 3D-3,5/4-Trihydroxycyclohexane-1,2-dione + H2O <=> 5-Deoxy-D-glucuronate (R08603, EC 3.7.1.22). Catalysed by 3D-(3,5/4)-trihydroxycyclohexane-1,2-dione acylhydrolase (decyclizing): iolD (N0H69_00725).
* 5-Deoxy-D-glucuronate <=> 2-Deoxy-5-keto-D-gluconic acid (R08503, EC 5.3.1.30). Catalysed by 5-deoxy-glucuronate isomerase: iolB (N0H69_00710).
* 2-Deoxy-5-keto-D-gluconic acid => 2-Deoxy-5-keto-D-gluconic acid 6-phosphate. 2-Deoxy-5-keto-D-gluconic acid + ATP <=> 2-Deoxy-5-keto-D-gluconic acid 6-phosphate + ADP (R05661, EC 2.7.1.92). Catalysed by 5-dehydro-2-deoxygluconokinase: iolC (N0H69_00720).
* 3-Oxopropanoate => Acetyl-CoA. 3-Oxopropanoate + CoA + NAD+ <=> Acetyl-CoA + CO2 + NADH + H+ (R00705, EC 1.2.1.18, 1.2.1.27). Catalysed by malonate-semialdehyde dehydrogenase (acetylating) / methylmalonate-semialdehyde dehydrogenase: N0H69_00705.
* 3-Oxopropanoate => Acetyl-CoA. 3-Oxopropanoate + CoA + NADP+ <=> Acetyl-CoA + CO2 + NADPH + H+ (R00706, EC 1.2.1.18). Catalysed by malonate-semialdehyde dehydrogenase (acetylating) / methylmalonate-semialdehyde dehydrogenase: N0H69_00705.
* Glycerone phosphate => D-Glyceraldehyde 3-phosphate. D-Glyceraldehyde 3-phosphate <=> Glycerone phosphate (R01015, EC 5.3.1.1). Catalysed by triosephosphate isomerase (TIM): tpiA (N0H69_21465).
* myo-Inositol 4-phosphate => myo-Inositol. myo-Inositol 4-phosphate + H2O <=> myo-Inositol + Orthophosphate (R01186, EC 3.1.3.25). Catalysed by myo-inositol-1(or 4)-monophosphatase: suhB.
* Phytic acid => Inositol 1,2,3,5,6-pentakisphosphate. Phytic acid + H2O <=> Inositol 1,2,3,5,6-pentakisphosphate + Orthophosphate (R03372, EC 3.1.3.26). Catalysed by 4-phytase / acid phosphatase: N0H69_16565.
* 1D-chiro-Inositol <=> 1-Keto-D-chiro-inositol. 1D-chiro-Inositol + NAD+ <=> 1-Keto-D-chiro-inositol + NADH + H+ (R09951, EC 1.1.1.369). Catalysed by myo-inositol 2-dehydrogenase / D-chiro-inositol 1-dehydrogenase: N0H69_00730.
* 1-Keto-D-chiro-inositol <=> 2,4,6/3,5-Pentahydroxycyclohexanone (R09952, EC 5.3.99.11). Catalysed by 2-keto-myo-inositol isomerase: N0H69_00695.
